# Scf00054.g5769 targets

Organism: Utricularia gibba
Source: PlantRegMap
Method: promoter motif matches that lie in conserved elements or pass the FunTFBS conservation filter

Targets with a motif in a conserved element (33):
Scf00691.g20855 Scf00489.g18531 Scf00042.g4816 Scf00746.g21376 Scf00003.g660 Scf00124.g9652 Scf00970.g23032 Scf00144.g10398 Scf00329.g15590 Scf00064.g6461 Scf00307.g15177 Scf00007.g1305 Scf00033.g4029 Scf00040.g4679 Scf00105.g8717 Scf00163.g11172 Scf00023.g3125 Scf00840.g22158 Scf00060.g6195 Scf00001.g56 Scf00117.g9305 Scf00001.g58 Scf00011.g1715 Scf00378.g16587 Scf00023.g3124
Scf00042.g4870 Scf00048.g5325 Scf00452.g17903 Scf00648.g20441 Scf00001.g136 Scf00262.g14091 Scf00002.g423 Scf00011.g1819
